Pathway: Bacterial secretion system - Acetoanaerobium noterae
KEGG pathway anot03070
Organism: Acetoanaerobium noterae (Prokaryotes > Bacteria > Clostridia > Acetoanaerobium)
Derived from the reference map by orthology, which does not show that the pathway is active here.
Only part of this genome's gene assignments is listed here.
Class: Environmental Information Processing > Membrane transport

Gram-negative bacteria secrete a wide range of proteins whose functions include biogenesis of organelles, such as pilli and flagella, nutrient acquisition, virulence, and efflux of drugs and other toxins. Six distinct secretion systems have been shown to mediate protein export through the inner and outer membranes of Gram-negative bacteria. These pathways are highly conserved throughout the Gram-negative bacterial species. In Gram-positive bacteria, secreted proteins are commonly translocated across the single membrane by the Sec pathway or the two-arginine (Tat) pathway.

Genes:
- secF (ANDSL2_12790): preprotein translocase subunit SecF [K03074]
- secG (ANDSL2_06380): preprotein translocase subunit SecG [K03075]
- secY (ANDSL2_21220): preprotein translocase subunit SecY [K03076]
- yajC (ANDSL2_12810): preprotein translocase subunit YajC [K03210]
